Hydrogen sulfide biosynthesis in Neolewinella aquimaris

Class: Sulfur metabolism. Proteins placed by automatic annotation (unreviewed entries).

Sub-pathway: sulfite from sulfate
Step 2 of 3: adenylyl-sulfate kinase (EC 2.7.1.25). Genes: cysC (GGR28_001890, A0A840E2E6)
  adenosine 5'-phosphosulfate + ATP = 3'-phosphoadenylyl sulfate + ADP + H(+) [RHEA:24152]
